Transport, Outer Membrane Porin in Mycobacterium rutilum DSM 45405
Subsystem of EMBL GEMs Mycobacterium rutilum DSM 45405, a genome-scale metabolic model of Mycobacterium rutilum DSM 45405. It holds 39 reactions.
The model file names no subsystems; reactions are grouped by the subsystem or pathway that their identifiers have in BiGG, VMH, KEGG or MetaCyc, so a group may be only a fragment of its pathway.

- L-alanine-D-glutamate-meso-2,6-diaminoheptanedioate [extracellular space] <-> L-alanine-D-glutamate-meso-2,6-diaminoheptanedioate [periplasm]. LalaDgluMdap (tripeptide) transport via diffusion (extracellular to periplasm), no gene assigned.
- L-alanine-D-glutamate-meso-2,6-diaminoheptanedioate-D-alanine [extracellular space] <-> L-alanine-D-glutamate-meso-2,6-diaminoheptanedioate-D-alanine [periplasm]. LalaDgluMdapDala (pentapeptide) transport via diffusion (extracellular to periplasm), no gene assigned.
- 2-Oxoglutarate [extracellular space] <-> 2-Oxoglutarate [periplasm]. Alpha-ketoglutarate transport via diffusion (extracellular to periplasm), no gene assigned.
- Allantoin [extracellular space] <-> Allantoin [periplasm]. Allantoin transport via diffusion (extracellular to periplasm), no gene assigned.
- N-Acetyl-D-glucosamine(anhydrous)N-Acetylmuramic acid [extracellular space] <-> N-Acetyl-D-glucosamine(anhydrous)N-Acetylmuramic acid [periplasm]. GlcNAc-anhMurNAc transport via diffusion (extracellular to periplasm), no gene assigned.
- L-Ascorbate [extracellular space] <-> L-Ascorbate [periplasm]. L-ascorbate transport via diffusion (extracellular to periplasm), no gene assigned.
- Arsenite [extracellular space] <-> Arsenite [periplasm]. Arsenite transport via diffusion (extracellular to periplasm), no gene assigned.
- Butanesulfonate [extracellular space] <-> Butanesulfonate [periplasm]. Butanesulfonate transport via diffusion (extracellular to periplasm), no gene assigned.
- Cadmium [extracellular space] <-> Cadmium [periplasm]. Cadmium (Cd+2) transport via diffusion (extracellular to periplasm), no gene assigned.
- Choline [extracellular space] <-> Choline [periplasm]. Choline transport via diffusion (extracellular to periplasm), no gene assigned.
- Chloride [extracellular space] <-> Chloride [periplasm]. Chloride (Cl-1) transport via diffusion (extracellular to periplasm), no gene assigned.
- Co2+ [extracellular space] <-> Co2+ [periplasm]. Cobalt (Co+2) transport via diffusion (extracellular to periplasm), no gene assigned.
- L-Carnitine [extracellular space] <-> L-Carnitine [periplasm]. L-carnitine transport via diffusion (extracellular to periplasm), no gene assigned.
- Cyanate [extracellular space] <-> Cyanate [periplasm]. Cyanate transport via diffusion (extracellular to periplasm), no gene assigned.
- D-Alanine [extracellular space] <-> D-Alanine [periplasm]. D-Alanine transport via diffusion (extracellular to periplasm), no gene assigned.
- Decanoate (n-C10:0) [extracellular space] <-> Decanoate (n-C10:0) [periplasm]. Decanoate transport via diffusion (extracellular to periplasm), no gene assigned.
- Ethanesulfonate [extracellular space] <-> Ethanesulfonate [periplasm]. Ethanesulfonate transport via diffusion (extracellular to periplasm), no gene assigned.
- Formamide [extracellular space] <-> Formamide [periplasm]. Formamide transport via diffusion extracellular to periplasm, no gene assigned.
- D-Fructose [extracellular space] <-> D-Fructose [periplasm]. D-fructose transport via diffusion (extracellular to periplasm), no gene assigned.
- L-Glutamate [extracellular space] <-> L-Glutamate [periplasm]. L-glutamate transport via diffusion (extracellular to periplasm), no gene assigned.
- Glycine betaine [extracellular space] <-> Glycine betaine [periplasm]. Glycine betaine transport via diffusion (extracellular to periplasm), no gene assigned.
- H2O [extracellular space] <-> H2O [periplasm]. H2O transport via diffusion (extracellular to periplasm), spontaneous (no gene).
- Hg2+ [extracellular space] <-> Hg2+ [periplasm]. Mercury (Hg+2) transport via diffusion (extracellular to periplasm), no gene assigned.
- L-Histidine [extracellular space] <-> L-Histidine [periplasm]. L-histidine transport via diffusion (extracellular to periplasm), no gene assigned.
- Isethionic acid [extracellular space] <-> Isethionic acid [periplasm]. Isethionate transport via diffusion (extracellular to periplasm), no gene assigned.
- Magnesium [extracellular space] <-> Magnesium [periplasm]. Magnesium (Mg+2) transport via diffusion (extracellular to periplasm), no gene assigned.
- Methanesulfonate [extracellular space] <-> Methanesulfonate [periplasm]. Methanesulfonate transport via diffusion (extracellular to periplasm), no gene assigned.
- Ammonium [extracellular space] <-> Ammonium [periplasm]. Ammonia transport via diffusion (extracellular to periplasm), spontaneous (no gene).
- Octanoate (n-C8:0) [extracellular space] <-> Octanoate (n-C8:0) [periplasm]. Octanoate transport via diffusion (extracellular to periplasm), no gene assigned.
- Propionate (n-C3:0) [extracellular space] <-> Propionate (n-C3:0) [periplasm]. Propionate transport via diffusion, no gene assigned.
- L-Prolinylglycine [extracellular space] <-> L-Prolinylglycine [periplasm]. L-Prolinylglycine transport via diffusion (extracellular to periplasm), no gene assigned.
- Putrescine [extracellular space] <-> Putrescine [periplasm]. Putrescine transport via diffusion (extracellular to periplasm), no gene assigned.
- D-Ribose [extracellular space] <-> D-Ribose [periplasm]. Ribose transport via diffusion (extracellular to periplasm), no gene assigned.
- Shikimate [extracellular space] <-> Shikimate [periplasm]. Shikimate transport via diffusion (extracellular to periplasm), no gene assigned.
- Spermidine [extracellular space] <-> Spermidine [periplasm]. Spermidine transport via diffusion (extracellular to periplasm), no gene assigned.
- Sulfoacetate [extracellular space] <-> Sulfoacetate [periplasm]. Sulfoaceate transport via diffusion (extracellular to periplasm), no gene assigned.
- L-Threonine [extracellular space] <-> L-Threonine [periplasm]. L-threonine transport via diffusion (extracellular to periplasm), no gene assigned.
- Trehalose [extracellular space] <-> Trehalose [periplasm]. Trehalose transport via diffusion (extracellular to periplasm), no gene assigned.
- Uracil [extracellular space] <-> Uracil [periplasm]. Uracil transport via diffusion (extracellular to periplasm), no gene assigned.